Clusters of the STRING functional association network
Organism: Oryctolagus cuniculus
Each line gives the genes, then the name.

LOC100348238, LOC100346598, G1TUG2_RABIT, G1TWQ1_RABIT, BTNL10, LOC100359192, G1U5P6_RABIT, ENSOCUP00000036503, LOC103350037, ZBED6CL, ENSOCUP00000048158, LOC103350039, LOC103349038 -> Mixed, incl. Bicarbonate binding, and CRIC domain
LOC100348238, G1TUG2_RABIT, G1TWQ1_RABIT, ENSOCUP00000036503, ENSOCUP00000048158, LOC103350039 -> Mixed, incl. Bicarbonate binding, and CRIC domain
ANKRD11, UBTD1, LOC100355132, LOC100342660, G1TUX4_RABIT, LOC100350528, G1U523_RABIT, LOC100351290, ENSOCUP00000027397, ENSOCUP00000028540, ENSOCUP00000031222, ENSOCUP00000049714 -> Mixed, incl. TRIM75, PRY/SPRY domain, and Ankyrin repeat domain-containing protein 11
ANKRD11, LOC100355132, G1TUX4_RABIT, ENSOCUP00000027397, ENSOCUP00000031222 -> Ankyrin repeat domain-containing protein 11, and Butyrophilin (BTN) family interactions
G1T142_RABIT, LOC100344383, G1TF77_RABIT, LOC100348371, G1TGH8_RABIT, LOC100348302, G1TP53_RABIT, LOC100358819, LOC100348708, LOC100357271, OR51L1, LOC108175951, LOC100349462, LOC100349633, CCDC168, LOC100354920, ENSOCUP00000033396, ENSOCUP00000035050, LOC100346861, ENSOCUP00000038882, ENSOCUP00000041369, LOC100342163 -> Mixed, incl. RDM domain, Ret finger protein-like, and Olfactory receptor
G1T142_RABIT, LOC100348302, G1TP53_RABIT, LOC100358819, LOC100348708, LOC100357271, LOC108175951, LOC100349462, CCDC168, ENSOCUP00000038882, LOC100342163 -> Mixed, incl. RDM domain, Ret finger protein-like, and Spermatogenesis-associated protein 46-like
G1T142_RABIT, LOC100348708, LOC100357271, LOC100349462, CCDC168, LOC100342163 -> RDM domain, Ret finger protein-like, and Protein of unknown function DUF4795
LOC100348302, G1TP53_RABIT, LOC100358819, LOC108175951, ENSOCUP00000038882 -> Spermatogenesis-associated protein 46-like, and Leucine rich repeat, ribonuclease inhibitor type
LOC100344383, G1TF77_RABIT, LOC100348371, G1TGH8_RABIT, OR51L1, LOC100349633, LOC100354920, ENSOCUP00000033396, ENSOCUP00000035050, LOC100346861, ENSOCUP00000041369 -> Mixed, incl. Olfactory receptor, and CD80-like C2-set immunoglobulin domain
G1TF77_RABIT, LOC100348371, OR51L1, LOC100349633, ENSOCUP00000041369 -> Mixed, incl. CD80-like C2-set immunoglobulin domain , and Olfactory receptor
LOC100347881, LOC100355177, LOC100347704, G1TKZ3_RABIT, G1TL39_RABIT, ORYCUNV1R1572, LOC108178369, G1TRU4_RABIT, LOC100341752, LOC100355842, G1TZZ0_RABIT, LOC100346078, LOC100352423, LOC100351705, LOC100351125, LOC100342317, GKN3P, LOC100345885, LOC100349126, ENSOCUP00000033038, LOC103348991, LOC108178278, SMIM29 -> Mostly uncharacterized, incl. TASL protein, and Negative regulation of response to tumor cell
LOC100355177, ORYCUNV1R1572, G1TRU4_RABIT, G1TZZ0_RABIT, LOC100352423, LOC100351705, LOC100351125, GKN3P, LOC100345885, LOC100349126, ENSOCUP00000033038, LOC103348991 -> Mostly uncharacterized, incl. TASL protein, and Negative regulation of response to tumor cell
LOC100355177, G1TRU4_RABIT, G1TZZ0_RABIT, LOC100352423, LOC100351705, ENSOCUP00000033038 -> Sodium:neurotransmitter symporter, and Olfactory receptor activity
LOC100351125, GKN3P, LOC100345885, LOC100349126, LOC103348991 -> Mixed, incl. TASL protein, and Negative regulation of response to tumor cell
LOC100347704, G1TKZ3_RABIT, G1TL39_RABIT, LOC108178369, LOC100341752, LOC100355842, LOC100346078, LOC100342317, LOC108178278, SMIM29 -> Mixed, incl. Bile acid binding, and Olfactory receptor subfamily 6C-like
LOC100347704, G1TKZ3_RABIT, LOC100341752, LOC100355842, SMIM29 -> Mixed, incl. Bile acid binding, and SPRY domain
LGALS4, LOC100355809, LOC103351326, HLX, CSRP2, GKN1, TFF1, OR13H1, HVCN1, CDHR2, LOC103347615, BSG, G1TG98_RABIT, NKX6-3, G1TKL1_RABIT, LOC103351321, ISX, ORYCUNV1R1639, ORYCUNV1R1575, G1TTS3_RABIT, LOC103351915, G1TXL7_RABIT, G1U0W5_RABIT, LOC108175357, ENSOCUP00000030212, ENSOCUP00000032031, VSIG1, ORYCUNV1R1612, LOC103346748, ENSOCUP00000036700, PPDPFL, RAB24, GLIPR1L2, GKN2, ENSOCUP00000043410, ENSOCUP00000045745, ENSOCUP00000047130, N4BP2L1 -> Mixed, incl. Plasma membrane to endosome transport, and BRICHOS domain
LGALS4, LOC100355809, LOC103351326, HLX, CSRP2, GKN1, TFF1, OR13H1, HVCN1, CDHR2, LOC103347615, BSG, G1TG98_RABIT, NKX6-3, G1TKL1_RABIT, ISX, ORYCUNV1R1639, ORYCUNV1R1575, G1TTS3_RABIT, LOC103351915, G1TXL7_RABIT, ENSOCUP00000030212, VSIG1, ORYCUNV1R1612, LOC103346748, ENSOCUP00000036700, PPDPFL, RAB24, GLIPR1L2, GKN2, ENSOCUP00000045745, ENSOCUP00000047130, N4BP2L1 -> Mixed, incl. Plasma membrane to endosome transport, and BRICHOS domain
LGALS4, LOC100355809, LOC103351326, HLX, CSRP2, GKN1, TFF1, OR13H1, HVCN1, CDHR2, LOC103347615, BSG, NKX6-3, G1TKL1_RABIT, ISX, ORYCUNV1R1639, ORYCUNV1R1575, G1TTS3_RABIT, LOC103351915, G1TXL7_RABIT, VSIG1, ORYCUNV1R1612, PPDPFL, RAB24, GLIPR1L2, GKN2, ENSOCUP00000045745, N4BP2L1 -> Mixed, incl. Plasma membrane to endosome transport, and BRICHOS domain
LGALS4, LOC100355809, HLX, CSRP2, GKN1, TFF1, OR13H1, HVCN1, CDHR2, BSG, NKX6-3, ISX, ORYCUNV1R1639, ORYCUNV1R1575, G1TTS3_RABIT, LOC103351915, VSIG1, ORYCUNV1R1612, PPDPFL, RAB24, GLIPR1L2, GKN2, N4BP2L1 -> Mostly uncharacterized, incl. BRICHOS domain, and Maintenance of gastrointestinal epithelium
LGALS4, CSRP2, GKN1, TFF1, HVCN1, CDHR2, BSG, G1TTS3_RABIT, LOC103351915, VSIG1, RAB24, GLIPR1L2, GKN2, N4BP2L1 -> Mixed, incl. BRICHOS domain, and Maintenance of gastrointestinal epithelium
HVCN1, CDHR2, RAB24, GLIPR1L2, N4BP2L1 -> Mixed, incl. Brush border assembly, and Negative regulation of hematopoietic stem cell differentiation
ZC3H11A, ACIN1, MAGOH, PNN, SMG8, CHTOP, UPF2, NCBP2, UPF3A, G1SWM0_RABIT, SARNP, PHAX, UPF3B, THOC1, SAP18, NCBP1, KPNA2, POLDIP3, THOC3, SMG1, THOC7, G1TFE3_RABIT, G1TLL0_RABIT, SMG7, RBM8A, G1TZR3_RABIT, G1U223_RABIT, DDX39B, G1U968_RABIT, MAGOHB, ENSOCUP00000029090, THOC2, THOC5, PNRC2, SMG5, ENSOCUP00000038234, CASC3, SMG9, ENSOCUP00000045788, ZGRF1, ENSOCUP00000047305, RNPS1, SMG6 -> Nuclear-transcribed mRNA catabolic process, nonsense-mediated decay, and Transcription export complex
LGALS4, GKN1, TFF1, G1TTS3_RABIT, VSIG1, GKN2 -> Mixed, incl. BRICHOS domain, and P-type trefoil, chordata
ACIN1, MAGOH, PNN, SMG8, UPF2, UPF3A, UPF3B, SAP18, SMG1, G1TFE3_RABIT, G1TLL0_RABIT, SMG7, RBM8A, G1U223_RABIT, MAGOHB, ENSOCUP00000029090, PNRC2, SMG5, ENSOCUP00000038234, CASC3, SMG9, ZGRF1, ENSOCUP00000047305, RNPS1, SMG6 -> Nuclear-transcribed mRNA catabolic process, nonsense-mediated decay, and Sin3 associated polypeptide p18
OR13H1, ISX, ORYCUNV1R1639, ORYCUNV1R1575, ORYCUNV1R1612 -> Vomeronasal organ pheromone receptor family, V1R, and Homeobox, conserved site
MAGOH, SMG8, UPF2, UPF3A, UPF3B, SMG1, SMG7, RBM8A, MAGOHB, PNRC2, SMG5, CASC3, SMG9, ZGRF1, SMG6 -> Exon-exon junction complex, and Est1 DNA/RNA binding domain
MAGOH, UPF3B, RBM8A, MAGOHB, CASC3 -> ATPase inhibitor complex, and UPF3 domain
PRADC1, LRRFIP2, TEX36, NUAK1, SFXN4, PRSS37, TFEC, TEX55, PRSS55, TEX37, CCDC18, PAWR, PRSS54, ORYCUNV1R1545, ORYCUNV1R1647, ORYCUNV1R1536, TEX29, G1TRA2_RABIT, ORYCUNV1R1667, ORYCUNV1R1502, ORYCUNV1R1514, ORYCUNV1R1643, ORYCUNV1R1600, MAGEB10, ORYCUNV1R1504, PRSS46P, TEX13C, ORYCUNV1R1546, U3KNA4_RABIT, EFHD2, ORYCUNV1R1624, ORYCUNV1R1634, UACA, HIGD1C, ORYCUNV1R1620, ORYCUNV1R1583, FLII, ORYCUNV1R1579, CCDC112, MPZL3 -> Mixed, incl. Pheromone response, and LRR domain binding
PRADC1, LRRFIP2, TEX36, NUAK1, SFXN4, PRSS37, TFEC, TEX55, PRSS55, TEX37, CCDC18, PAWR, PRSS54, ORYCUNV1R1545, ORYCUNV1R1536, TEX29, G1TRA2_RABIT, ORYCUNV1R1667, ORYCUNV1R1502, ORYCUNV1R1643, ORYCUNV1R1600, MAGEB10, ORYCUNV1R1504, PRSS46P, TEX13C, ORYCUNV1R1546, U3KNA4_RABIT, EFHD2, UACA, HIGD1C, ORYCUNV1R1620, ORYCUNV1R1583, FLII, CCDC112, MPZL3 -> Mixed, incl. Pheromone response, and LRR domain binding
PRADC1, LRRFIP2, TEX36, NUAK1, SFXN4, PRSS37, TFEC, TEX55, PRSS55, TEX37, CCDC18, PAWR, PRSS54, ORYCUNV1R1545, TEX29, G1TRA2_RABIT, ORYCUNV1R1600, MAGEB10, PRSS46P, TEX13C, ORYCUNV1R1546, U3KNA4_RABIT, EFHD2, UACA, HIGD1C, ORYCUNV1R1620, ORYCUNV1R1583, FLII, CCDC112, MPZL3 -> Mostly uncharacterized, incl. LRR domain binding, and Binding of sperm to zona pellucida
PRADC1, LRRFIP2, TEX36, NUAK1, SFXN4, PRSS37, TFEC, TEX55, PRSS55, TEX37, CCDC18, PAWR, PRSS54, TEX29, G1TRA2_RABIT, MAGEB10, PRSS46P, TEX13C, U3KNA4_RABIT, EFHD2, UACA, HIGD1C, FLII, CCDC112, MPZL3 -> Mostly uncharacterized, incl. LRR domain binding, and Binding of sperm to zona pellucida
PRADC1, LRRFIP2, NUAK1, SFXN4, PRSS37, TFEC, PRSS55, CCDC18, PAWR, PRSS54, MAGEB10, PRSS46P, EFHD2, UACA, FLII, MPZL3 -> Mostly uncharacterized, incl. LRR domain binding, and EF-hand domain-containing protein D1/2
PRADC1, SFXN4, PRSS37, CCDC18, PRSS54, PRSS46P -> Mixed, incl. Muscle cell fate determination, and Tricarboxylate/iron carrier
LRRFIP2, PAWR, EFHD2, UACA, FLII -> Mixed, incl. LRRFIP family, and EF-hand domain-containing protein D1/2
TEX36, TEX37, TEX29, TEX13C, HIGD1C, CCDC112 -> Mixed, incl. Domain of unknown function with conserved HDNR motif, and Coiled-coil domain-containing protein CCDC148/CCDC112
LY6G5C, G1SVE7_RABIT, PATE2, LOC100344521, G1TJU8_RABIT, LOC100346601, G1TM10_RABIT, G1TMI0_RABIT, LOC100350878, G1TNE8_RABIT, LOC100353903, G1TW71_RABIT, LOC100356635, LOC100357811, GPANK1, LOC100356375, U3KML4_RABIT, U3KNN4_RABIT, ENSOCUP00000029381, PATE3, ENSOCUP00000037470, ENSOCUP00000041035, LOC103348989, PINLYP, ENSOCUP00000044377, ENSOCUP00000045488, LOC149128586, C21H5orf52 -> Mixed, incl. Snake toxin-like superfamily, and Sperm head plasma membrane
G1SVE7_RABIT, LOC100344521, G1TJU8_RABIT, G1TM10_RABIT, G1TMI0_RABIT, LOC100350878, G1TNE8_RABIT, G1TW71_RABIT, LOC100356635, LOC100357811, LOC100356375, U3KML4_RABIT, U3KNN4_RABIT, ENSOCUP00000045488, C21H5orf52 -> Mixed, incl. u-PAR/Ly-6 domain, and Sperm head plasma membrane
LOC100344521, G1TM10_RABIT, LOC100350878, LOC100356635, LOC100356375, ENSOCUP00000045488 -> Mixed, incl. Metallo-peptidase family M12B Reprolysin-like, and Metallo-peptidase family M12B Reprolysin-like
G1TW71_RABIT, LOC100357811, U3KML4_RABIT, U3KNN4_RABIT, C21H5orf52 -> u-PAR/Ly-6 domain, and Inclusion body clearance protein Iml2/Tetratricopeptide repeat protein 39
